LPS lipid A biosynthesis in Sulfitobacter noctilucicola

Class: Bacterial outer membrane biogenesis. Proteins placed by automatic annotation (unreviewed entries).

Member: UDP-N-acetylglucosamine diphosphorylase (EC 2.7.7.23); glucosamine-1-phosphate N-acetyltransferase (EC 2.3.1.157). Genes: glmU (GGR93_001959, A0A7W6M9Y6)
  N-acetyl-alpha-D-glucosamine 1-phosphate + UTP + H(+) = UDP-N-acetyl-alpha-D-glucosamine + diphosphate [RHEA:13509]
  alpha-D-glucosamine 1-phosphate + acetyl-CoA = N-acetyl-alpha-D-glucosamine 1-phosphate + CoA + H(+) [RHEA:13725]
